Pathway: Folate biosynthesis - Methanobrevibacter sp. YE315
KEGG pathway meye00790
Organism: Methanobrevibacter sp. YE315 (Prokaryotes > Archaea > Methanobacteriota > Methanobrevibacter)
The steps and any description are KEGG's general ones. This genome's genes are matched to them by orthology.
Class: Metabolism > Metabolism of cofactors and vitamins

Molybdenum cofactor biosynthesis, GTP => molybdenum cofactor (module M00880, complete in this genome):
1) GTP => (8S)-3',8-Cyclo-7,8-dihydroguanosine 5'-triphosphate. GTP + S-Adenosyl-L-methionine + Reduced acceptor <=> (8S)-3',8-Cyclo-7,8-dihydroguanosine 5'-triphosphate + 5'-Deoxyadenosine + L-Methionine + Acceptor (R09394, EC 4.1.99.22). Catalysed by GTP 3',8-cyclase: TL18_00940.
2) (8S)-3',8-Cyclo-7,8-dihydroguanosine 5'-triphosphate => Precursor Z. (8S)-3',8-Cyclo-7,8-dihydroguanosine 5'-triphosphate + H2O <=> Precursor Z + Diphosphate (R11372, EC 4.6.1.17). Catalysed by cyclic pyranopterin monophosphate synthase: TL18_00655.
3) Precursor Z => Molybdopterin. Precursor Z + 2 Thiocarboxy-[sulfur-carrier protein] <=> Molybdopterin + 2 Sulfur-carrier protein (R09395, EC 2.8.1.12). Catalysed by molybdopterin synthase catalytic subunit: TL18_05680.
4) Molybdopterin => Adenylated molybdopterin. ATP + Molybdopterin <=> Diphosphate + Adenylated molybdopterin (R09726, EC 2.7.7.75). Catalysed by molybdopterin adenylyltransferase: TL18_07770.
5) Adenylated molybdopterin => Molybdoenzyme molybdenum cofactor. Adenylated molybdopterin + Molybdate <=> Molybdoenzyme molybdenum cofactor + AMP + H2O (R09735, EC 2.10.1.1). Catalysed by molybdopterin molybdotransferase: TL18_00415.

Further reactions:
- 7,8-Dihydroneopterin => 6-(Hydroxymethyl)-7,8-dihydropterin. 7,8-Dihydroneopterin <=> Glycolaldehyde + 6-(Hydroxymethyl)-7,8-dihydropterin (R03504, EC 4.1.2.25). Catalysed by dihydroneopterin aldolase: TL18_09195.
- 6-(Hydroxymethyl)-7,8-dihydropterin => 6-Hydroxymethyl-7,8-dihydropterin diphosphate. ATP + 6-(Hydroxymethyl)-7,8-dihydropterin <=> AMP + 6-Hydroxymethyl-7,8-dihydropterin diphosphate (R03503, EC 2.7.6.3). Catalysed by 2-amino-4-hydroxy-6-hydroxymethyldihydropteridine diphosphokinase: TL18_01270.
- 7,8-Dihydroneopterin 3'-triphosphate => 6-Carboxy-5,6,7,8-tetrahydropterin. 7,8-Dihydroneopterin 3'-triphosphate + H2O <=> 6-Carboxy-5,6,7,8-tetrahydropterin + Acetaldehyde + Triphosphate (R09959, EC 4.1.2.50). Catalysed by 6-pyruvoyltetrahydropterin/6-carboxytetrahydropterin synthase: TL18_09525.
- 6-Carboxy-5,6,7,8-tetrahydropterin => 7-Carboxy-7-carbaguanine. 6-Carboxy-5,6,7,8-tetrahydropterin <=> 7-Carboxy-7-carbaguanine + Ammonia (R10002, EC 4.3.99.3). Catalysed by 7-carboxy-7-deazaguanine synthase: TL18_09520.
- 7-Carboxy-7-carbaguanine => 7-Cyano-7-carbaguanine. 2 ATP + Ammonia + 7-Carboxy-7-carbaguanine <=> 2 AMP + 2 Diphosphate + 7-Cyano-7-carbaguanine (R09978, EC 6.3.4.20). Catalysed by 7-cyano-7-deazaguanine synthase: TL18_08870.
- 7,8-Dihydroneopterin 3'-triphosphate => 6-Pyruvoyltetrahydropterin. 7,8-Dihydroneopterin 3'-triphosphate <=> 6-Pyruvoyltetrahydropterin + Triphosphate (R04286, EC 4.2.3.12). Catalysed by 6-pyruvoyltetrahydropterin/6-carboxytetrahydropterin synthase: TL18_09525.
- GTP => 7,8-Dihydroneopterin 2',3'-cyclic phosphate. GTP + H2O <=> 7,8-Dihydroneopterin 2',3'-cyclic phosphate + Formate + Diphosphate (R10348, EC 3.5.4.39). Catalysed by GTP cyclohydrolase IV: TL18_09410.
- Molybdoenzyme molybdenum cofactor => Guanylyl molybdenum cofactor. Molybdoenzyme molybdenum cofactor + GTP <=> Guanylyl molybdenum cofactor + Diphosphate (R11581, EC 2.7.7.77). Catalysed by molybdenum cofactor guanylyltransferase: TL18_06235.
- Molybdoenzyme molybdenum cofactor => Cytidylyl molybdenum cofactor. Molybdoenzyme molybdenum cofactor + CTP <=> Cytidylyl molybdenum cofactor + Diphosphate (R11582, EC 2.7.7.76). Catalysed by molybdenum cofactor cytidylyltransferase: TL18_05610.
- 7,8-Dihydromethanopterin => 5,6,7,8-Tetrahydromethanopterin. 5,6,7,8-Tetrahydromethanopterin + Acceptor <=> 7,8-Dihydromethanopterin + Reduced acceptor (R10802, EC 1.5.99.15). Catalysed by dihydromethanopterin reductase (acceptor): TL18_00390.
- 5-Phospho-alpha-D-ribose 1-diphosphate + 4-Hydroxybenzoate => 4-(beta-D-Ribofuranosyl)phenol 5'-phosphate. 5-Phospho-alpha-D-ribose 1-diphosphate + 4-Hydroxybenzoate <=> 4-(beta-D-Ribofuranosyl)phenol 5'-phosphate + CO2 + Diphosphate (R11102, EC 2.4.2.54). Catalysed by beta-ribofuranosylaminobenzene 5'-phosphate synthase: TL18_04245.

Modules complete in this genome:
- Molybdenum cofactor biosynthesis, GTP => molybdenum cofactor (M00880)
